MapMan bin: Chromatin organisation > nucleosome remodeling > other chromatin remodeling activities > SSO1653-like group > chromatin remodeling factor (ERCC6)
Species: Ceratophyllum demersum
Database: MapMan bin assignment (PLAZA 5.0)
Identifier: 12.4.8.2.3
Parent bin: Chromatin organisation > nucleosome remodeling > other chromatin remodeling activities > SSO1653-like group

Genes assigned to this bin (2):
- CDE04G0721
- CDE04G2235
